Carbohydrate metabolism > nucleotide sugar biosynthesis > UDP-N-acetylglucosamine biosynthesis
Micromonas commoda, MapMan bin assignment (PLAZA 5.0)

Identifier: 3.13.9
Parent bin: Carbohydrate metabolism > nucleotide sugar biosynthesis
Child terms with annotated genes: Carbohydrate metabolism > nucleotide sugar biosynthesis > UDP-N-acetylglucosamine biosynthesis > de novo biosynthesis (4); Carbohydrate metabolism > nucleotide sugar biosynthesis > UDP-N-acetylglucosamine biosynthesis > salvage biosynthesis (1)

Carbohydrate metabolism > nucleotide sugar biosynthesis > UDP-N-acetylglucosamine biosynthesis > de novo biosynthesis (4):
MCO08G085, MCO13G065, MCO09G229, MCO02G083

Carbohydrate metabolism > nucleotide sugar biosynthesis > UDP-N-acetylglucosamine biosynthesis > salvage biosynthesis (1):
MCO07G054
